Pyrimidine catabolism in Neofamilia massiliensis DSM 100639
Subsystem of AGORA2 Neofamilia massiliensis DSM 100639, a genome-scale metabolic model of Neofamilia massiliensis DSM 100639, version 2.01. It holds 11 reactions and 8 genes.
Reactions are grouped by the subsystem they have in other AGORA2 strains.

1. dCMP deaminase irreversible
   dCMP + H2O + H+ -> dUMP + Ammonium  (cytoplasm)
   Genes: BN2667_RS01375

2. 5-Nucleotidase (dUMP), EC 3.1.3.5, 3.1.3.89
   dUMP + H2O -> Deoxyuridine + phosphate  (cytoplasm)
   Genes: BN2667_RS07145 or BN2667_RS08985 or BN2667_RS08985 or BN2667_RS06530

3. DUTP Diphosphatase, EC 3.6.1.-, 3.6.1.23, 3.6.1.9
   dUTP + H2O -> dUMP + H+ + Diphosphate  (cytoplasm)
   Genes: BN2667_RS03465

4. 5-Nucleotidase (dCMP), EC 3.1.3.5, 3.1.3.89
   dCMP + H2O -> Deoxycytidine + phosphate  (cytoplasm)
   Genes: BN2667_RS07145 or BN2667_RS08985 or BN2667_RS06530

5. Deoxycytidine Deaminase, EC 3.5.4.5
   Deoxycytidine + H2O + H+ -> Deoxyuridine + Ammonium  (cytoplasm)
   Genes: BN2667_RS02410

6. 5-Nucleotidase (CMP), EC 3.1.3.5, 3.1.3.91
   CMP + H2O -> Cytidine + phosphate  (cytoplasm)
   Genes: BN2667_RS07145 or BN2667_RS08985 or BN2667_RS06530

7. Cytidine Deaminase, EC 3.5.4.5
   Cytidine + H2O + H+ -> Ammonium + Uridine  (cytoplasm)
   Genes: BN2667_RS02410

8. Pyrimidine-Nucleoside Phosphorylase (Uracil), EC 2.4.2.2, 2.4.2.3
   phosphate + Uridine <-> alpha-D-Ribose 1-phosphate + uracil  (cytoplasm)
   Genes: BN2667_RS02435

9. 5-Nucleotidase (dTMP), EC 3.1.3.35, 3.1.3.5, 3.1.3.89
   dTMP + H2O -> phosphate + Thymidine  (cytoplasm)
   Genes: BN2667_RS07145 or BN2667_RS08985 or BN2667_RS06530

10. P1,P4-Bis(5-nucleosyl)-tetraphosphate nucleotidohydrolase, EC 3.6.1.17
   H2O + P1,P4-Bis(5-uridyl) tetraphosphate; UppppU <-> 2 H+ + UMP + UTP  (cytoplasm)
   Genes: BN2667_RS03595

11. 5-Nucleotidase (UMP), EC 3.1.3.5
   H2O + UMP -> phosphate + Uridine  (cytoplasm)
   Genes: BN2667_RS07145 or BN2667_RS08985 or BN2667_RS06530